One subsystem of SRR22360824_bin.21 (ParkinsonLab/Chicken_microbiome), a genome-scale metabolic model of Candidatus Gallimonas gallistercoris: 3 reactions and 2 genes.

- ATP + Formate + Tetrahydrofolate => ADP + Phosphate + 10-Formyltetrahydrofolate in the cytosol. Formate:tetrahydrofolate ligase (ADP-forming) (EC 6.3.4.3), encoded by k141_3051_3574_2486. KEGG R00943; MetaNetX MNXR99672.
- H2O + 5-10-Methenyltetrahydrofolate <=> H+ + 10-Formyltetrahydrofolate in the cytosol. 5,10-Methenyltetrahydrofolate 5-hydrolase(decyclizing) (EC 3.5.4.9), encoded by k141_9748_682_1113. KEGG R01655; MetaNetX MNXR101748.
- NADP + 5-10-Methylenetetrahydrofolate <=> NADPH + 5-10-Methenyltetrahydrofolate in the cytosol. 5,10-methylenetetrahydrofolate:NADP+ oxidoreductase (EC 1.5.1.5), no gene assigned. KEGG R01220; MetaNetX MNXR101749.

Subsystem: reductive acetyl coenzyme A pathway I (homoacetogenic bacteria)